Phosphatidylethanolamine biosynthesis in Vibrio marinisediminis

Class: Phospholipid metabolism. Proteins placed by automatic annotation (unreviewed entries).

Sub-pathway: phosphatidylethanolamine from CDP-diacylglycerol
Step 2 of 2: phosphatidylserine decarboxylase (EC 4.1.1.65). Genes: psd (H2O73_19355, A0A7W2FUK8)
  a 1,2-diacyl-sn-glycero-3-phospho-L-serine + H(+) = a 1,2-diacyl-sn-glycero-3-phosphoethanolamine + CO2 [RHEA:20828]
